L-threonine biosynthesis in Flavisolibacter ginsenosidimutans

Class: Amino-acid biosynthesis. Proteins placed by automatic annotation (unreviewed entries).

Sub-pathway: L-threonine from L-aspartate
Step 1 of 5: aspartate kinase (EC 2.7.2.4). Genes: FSB75_01490 (A0A5B8UE95), FSB75_03485 (A0A5B8UEZ4)
  L-aspartate + ATP = 4-phospho-L-aspartate + ADP [RHEA:23776]
Step 1 of 5: aspartate kinase (EC 2.7.2.4); homoserine dehydrogenase (EC 1.1.1.3). Genes: thrA (FSB75_08375, A0A5B8UIH7)
  L-aspartate + ATP = 4-phospho-L-aspartate + ADP [RHEA:23776]
  L-homoserine + NAD(+) = L-aspartate 4-semialdehyde + NADH + H(+) [RHEA:15757]
  L-homoserine + NADP(+) = L-aspartate 4-semialdehyde + NADPH + H(+) [RHEA:15761]
Step 2 of 5: aspartate-semialdehyde dehydrogenase (EC 1.2.1.11). Genes: asd (FSB75_17775, A0A5B8UMS0)
  L-aspartate 4-semialdehyde + phosphate + NADP(+) = 4-phospho-L-aspartate + NADPH + H(+) [RHEA:24284]
Step 3 of 5: homoserine dehydrogenase (EC 1.1.1.3). Genes: FSB75_02305 (A0A5B8UF68)
  L-homoserine + NADP(+) = L-aspartate 4-semialdehyde + NADPH + H(+) [RHEA:15761]
Step 4 of 5: homoserine kinase (EC 2.7.1.39). Genes: thrB (FSB75_08380, A0A5B8UGX6)
  L-homoserine + ATP = O-phospho-L-homoserine + ADP + H(+) [RHEA:13985]
Step 5 of 5: threonine synthase (EC 4.2.3.1). Genes: FSB75_05245 (A0A5B8UFJ3), thrC (FSB75_08385, A0A5B8UHL2)
  O-phospho-L-homoserine + H2O = L-threonine + phosphate [RHEA:10840]
